AGORA2 Megamonas hypermegale ART12 1: Purine synthesis
Organism: Megamonas hypermegale ART12 1
11 reactions and 16 genes.
Reactions are grouped by the subsystem they have in other AGORA2 strains.

- N6-(1,2-Dicarboxyethyl)-AMP <=> AMP + Fumarate in the cytoplasm. adenylsuccinate lyase (EC 4.3.2.2), encoded by 657316.3.peg.432. Rhea 16856; KEGG R01083; MetaNetX MNXR95493.
- (S)-2-[5-Amino-1-(5-phospho-D-ribosyl)imidazole-4-carboxamido]succinate <=> 5-Amino-1-(5-Phospho-D-ribosyl)imidazole-4-carboxamide + Fumarate in the cytoplasm. adenylosuccinate lyase (EC 4.3.2.2), encoded by 657316.3.peg.432. MetaNetX MNXR95494.
- 10-Formyltetrahydrofolate + 5-Amino-1-(5-Phospho-D-ribosyl)imidazole-4-carboxamide <=> 5-Formamido-1-(5-phospho-D-ribosyl)imidazole-4-carboxamide + 5,6,7,8-Tetrahydrofolate in the cytoplasm. Phosphoribosylaminoimidazolecarboxamide Formyltransferase (EC 2.1.2.3), encoded by 657316.3.347_12.peg or 657316.3.784_12.peg. Rhea 22195; KEGG R04560; MetaNetX MNXR95639.
- H2O + IMP <=> 5-Formamido-1-(5-phospho-D-ribosyl)imidazole-4-carboxamide in the cytoplasm. IMP Cyclohydrolase (EC 2.1.2.3, 3.5.4.10), encoded by 657316.3.347_12.peg or 657316.3.784_12.peg. Rhea 18448; KEGG R01127; MetaNetX MNXR100783.
- L-glutamine + H2O + 5-Phospho-alpha-D-ribose 1-diphosphate => L-glutamate + Diphosphate + 5-Phospho-beta-D-ribosylamine in the cytoplasm. Glutamine Phosphoribosyldiphosphate Amidotransferase (EC 2.4.2.14), encoded by 657316.3.788.peg or 657316.3.789.peg. Rhea 14908; KEGG R01072; MetaNetX MNXR100287.
- ATP + Glycine + 5-Phospho-beta-D-ribosylamine => ADP + N1-(5-Phospho-D-ribosyl)glycinamide + H+ + phosphate in the cytoplasm. phosphoribosylglycinamide synthetase (EC 6.3.4.13), encoded by 657316.3.780.peg or 657316.3.781.peg or 657316.3.782.peg or 657316.3.783.peg. MetaNetX MNXR69784.
- 10-Formyltetrahydrofolate + N1-(5-Phospho-D-ribosyl)glycinamide => N2-Formyl-N1-(5-phospho-D-ribosyl)glycinamide + H+ + 5,6,7,8-Tetrahydrofolate in the cytoplasm. phosphoribosylglycinamide formyltransferase, irreversible (EC 2.1.2.2), encoded by 657316.3.785_3.peg. MetaNetX MNXR2551.
- ATP + N2-Formyl-N1-(5-phospho-D-ribosyl)glycinamide + L-glutamine + H2O => ADP + 2-(Formamido)-N1-(5-phospho-D-ribosyl)acetamidine + L-glutamate + H+ + phosphate in the cytoplasm. Phosphoribosylformylglycinamidine Synthase (EC 6.3.5.3), encoded by 657316.3.2752_5_6.peg or 657316.3.2752_5_6.peg. MetaNetX MNXR103165.
- ATP + 2-(Formamido)-N1-(5-phospho-D-ribosyl)acetamidine => ADP + 5-amino-1-(5-phospho-D-ribosyl)imidazole + 2 H+ + phosphate in the cytoplasm. phosphoribosylaminoimidazole synthase (EC 6.3.3.1), encoded by 657316.3.786_8.peg or 657316.3.787_8.peg. MetaNetX MNXR103157.
- 5-amino-1-(5-phospho-D-ribosyl)imidazole + ATP + Bicarbonate => 5-amino-1-(5-phospho-D-ribosyl)imidazole-4-carboxylate + ADP + H+ + phosphate in the cytoplasm. Phosphoribosylaminoimidazole carboxylase (EC 4.1.1.21), encoded by 657316.3.793_22.peg. MetaNetX MNXR79878.
- 5-amino-1-(5-phospho-D-ribosyl)imidazole-4-carboxylate + L-aspartate + ATP => (S)-2-[5-Amino-1-(5-phospho-D-ribosyl)imidazole-4-carboxamido]succinate + ADP + H+ + phosphate in the cytoplasm. phosphoribosylaminoimidazolesuccinocarboxamide synthase (EC 6.3.2.6), encoded by 657316.3.790_10.peg or 657316.3.791_10.peg. MetaNetX MNXR103158.

Genes: 657316.3.peg.432, 657316.3.347_12.peg, 657316.3.784_12.peg, 657316.3.793_22.peg, 657316.3.785_3.peg, 657316.3.788.peg, 657316.3.789.peg, 657316.3.780.peg, 657316.3.781.peg, 657316.3.782.peg, 657316.3.783.peg, 657316.3.786_8.peg, 657316.3.787_8.peg, 657316.3.790_10.peg, 657316.3.791_10.peg, 657316.3.2752_5_6.peg